Heparin biosynthesis in Dissostichus mawsoni

Class: Glycan metabolism. Proteins placed by automatic annotation (unreviewed entries).

Member: heparosan-N-sulfate-glucuronate 5-epimerase (EC 5.1.3.17). Genes: F7725_026572 (A0A7J5X8E0)
  [heparosan-N-sulfate](n) = [heparan-N-sulfate](n) [RHEA:20197]
Other members. Genes: F7725_024532 (A0A7J5Y0G5), F7725_005430 (A0A7J5YRJ9)
